Pathway: Monobactam biosynthesis - Chelatococcus daeguensis
KEGG pathway cdq00261
Organism: Chelatococcus daeguensis (Prokaryotes > Bacteria > Alphaproteobacteria > Chelatococcus)
Derived from the reference map by orthology, which does not show that the pathway is active here.
Class: Metabolism > Biosynthesis of other secondary metabolites

Reactions:
* L-Aspartate => 4-Phospho-L-aspartate. ATP + L-Aspartate <=> ADP + 4-Phospho-L-aspartate (R00480, EC 2.7.2.4). Catalysed by aspartate kinase: BOQ54_02735.
* Sulfate => Adenylyl sulfate. ATP + Sulfate <=> Diphosphate + Adenylyl sulfate (R00529, EC 2.7.7.4). Catalysed by bifunctional enzyme CysN/CysC: BOQ54_18705, BOQ54_15720; sulfate adenylyltransferase subunit 2: BOQ54_18710, BOQ54_15725.
* Pyruvate + L-Aspartate 4-semialdehyde => (2S,4S)-4-Hydroxy-2,3,4,5-tetrahydrodipicolinate. L-Aspartate 4-semialdehyde + Pyruvate <=> (2S,4S)-4-Hydroxy-2,3,4,5-tetrahydrodipicolinate + H2O (R10147, EC 4.3.3.7). Catalysed by 4-hydroxy-tetrahydrodipicolinate synthase: BOQ54_03540, BOQ54_01725, BOQ54_17750, BOQ54_18255, BOQ54_07500, BOQ54_00695.
* (2S,4S)-4-Hydroxy-2,3,4,5-tetrahydrodipicolinate => 2,3,4,5-Tetrahydrodipicolinate. 2,3,4,5-Tetrahydrodipicolinate + NAD+ + H2O <=> (2S,4S)-4-Hydroxy-2,3,4,5-tetrahydrodipicolinate + NADH + H+ (R04198, EC 1.17.1.8). Catalysed by 4-hydroxy-tetrahydrodipicolinate reductase: BOQ54_16715, BOQ54_13150.
* (2S,4S)-4-Hydroxy-2,3,4,5-tetrahydrodipicolinate => 2,3,4,5-Tetrahydrodipicolinate. 2,3,4,5-Tetrahydrodipicolinate + NADP+ + H2O <=> (2S,4S)-4-Hydroxy-2,3,4,5-tetrahydrodipicolinate + NADPH + H+ (R04199, EC 1.17.1.8). Catalysed by 4-hydroxy-tetrahydrodipicolinate reductase: BOQ54_16715, BOQ54_13150.

Other genes on the map:
* BOQ54_02880: aspartate-semialdehyde dehydrogenase [K00133; EC 1.2.1.11]
